L-proline degradation into L-glutamate in Tetraodon nigroviridis

Class: Amino-acid degradation. Proteins placed by automatic annotation (unreviewed entries).

Sub-pathway: L-glutamate from L-proline
Step 2 of 2: L-glutamate gamma-semialdehyde dehydrogenase (EC 1.2.1.88). Genes: ENSTNIG00000003342.1 (H3CCF6)
  L-glutamate 5-semialdehyde + NAD(+) + H2O = L-glutamate + NADH + 2 H(+) [RHEA:30235]
